Thiamine diphosphate biosynthesis in Alloiococcus otitis ATCC 51267

Class: Cofactor biosynthesis. Proteins placed by automatic annotation (unreviewed entries).

Sub-pathway: 4-methyl-5-(2-phosphoethyl)-thiazole from 5-(2-hydroxyethyl)-4-methylthiazole
Step 1 of 1: hydroxyethylthiazole kinase (EC 2.7.1.50). Genes: thiM (HMPREF9698_00960, K9E9S5), HMPREF9698_00397 (K9EXW5)
  5-(2-hydroxyethyl)-4-methylthiazole + ATP = 4-methyl-5-(2-phosphooxyethyl)-thiazole + ADP + H(+) [RHEA:24212]

Sub-pathway: thiamine phosphate from 4-amino-2-methyl-5-diphosphomethylpyrimidine and 4-methyl-5-(2-phosphoethyl)-thiazole
Step 1 of 1: thiamine phosphate synthase (EC 2.5.1.3). Genes: thiE (HMPREF9698_00959, K9ERB8)
  4-methyl-5-(2-phosphooxyethyl)-thiazole + 4-amino-2-methyl-5-(diphosphooxymethyl)pyrimidine + H(+) = thiamine phosphate + diphosphate [RHEA:22328]
  2-[(2R,5Z)-2-carboxy-4-methylthiazol-5(2H)-ylidene]ethyl phosphate + 4-amino-2-methyl-5-(diphosphooxymethyl)pyrimidine + 2 H(+) = thiamine phosphate + CO2 + diphosphate [RHEA:47844]
  2-(2-carboxy-4-methylthiazol-5-yl)ethyl phosphate + 4-amino-2-methyl-5-(diphosphooxymethyl)pyrimidine + 2 H(+) = thiamine phosphate + CO2 + diphosphate [RHEA:47848]

Not placed at a step:
Member: tRNA uracil 4-sulfurtransferase (EC 2.8.1.4). Genes: thiI (HMPREF9698_00138, K9EZ06)
  [ThiI sulfur-carrier protein]-S-sulfanyl-L-cysteine + a uridine in tRNA + 2 reduced [2Fe-2S]-[ferredoxin] + ATP + H(+) = [ThiI sulfur-carrier protein]-L-cysteine + a 4-thiouridine in tRNA + 2 oxidized [2Fe-2S]-[ferredoxin] + AMP + diphosphate [RHEA:24176]
  [ThiS sulfur-carrier protein]-C-terminal Gly-Gly-AMP + S-sulfanyl-L-cysteinyl-[cysteine desulfurase] + AH2 = [ThiS sulfur-carrier protein]-C-terminal-Gly-aminoethanethioate + L-cysteinyl-[cysteine desulfurase] + A + AMP + 2 H(+) [RHEA:43340]
Member: aminopyrimidine aminohydrolase (EC 3.5.99.2). Genes: HMPREF9698_00977 (K9EW77)
  4-amino-5-aminomethyl-2-methylpyrimidine + H2O = 4-amino-5-hydroxymethyl-2-methylpyrimidine + NH4(+) [RHEA:31799]
  thiamine + H2O = 5-(2-hydroxyethyl)-4-methylthiazole + 4-amino-5-hydroxymethyl-2-methylpyrimidine + H(+) [RHEA:17509]
